Pathway: Phenylalanine metabolism - Micrococcus sp. KBS0714
KEGG pathway mick00360
Organism: Micrococcus sp. KBS0714 (Prokaryotes > Bacteria > Actinomycetota > Micrococcus)
The steps and any description are KEGG's general ones. This genome's genes are matched to them by orthology.
Class: Metabolism > Amino acid metabolism

[Phenylacetate degradation, phenylaxetate => acetyl-CoA/succinyl-CoA (module M00878, partly present)]
(1) Phenylacetic acid => Phenylacetyl-CoA. ATP + Phenylacetic acid + CoA <=> AMP + Diphosphate + Phenylacetyl-CoA (R02539, EC 6.2.1.30). Catalysed by phenylacetate-CoA ligase: B1A86_00010090.
(2) Phenylacetyl-CoA => 2-(1,2-Epoxy-1,2-dihydrophenyl)acetyl-CoA. Phenylacetyl-CoA + Oxygen + NADPH + H+ <=> 2-(1,2-Epoxy-1,2-dihydrophenyl)acetyl-CoA + H2O + NADP+ (R09838, EC 1.14.13.149). Catalysed by ring-1,2-phenylacetyl-CoA epoxidase subunit PaaA: paaA (B1A86_00010000); ring-1,2-phenylacetyl-CoA epoxidase subunit PaaB: B1A86_00010005; ring-1,2-phenylacetyl-CoA epoxidase subunit PaaC: paaC (B1A86_00010010); ring-1,2-phenylacetyl-CoA epoxidase subunit PaaD: paaJ (B1A86_00010015); ring-1,2-phenylacetyl-CoA epoxidase subunit PaaE: paaK (B1A86_00010020).
(3) 2-(1,2-Epoxy-1,2-dihydrophenyl)acetyl-CoA <=> 2-Oxepin-2(3H)-ylideneacetyl-CoA (R09837, EC 5.3.3.18). Catalysed by 2-(1,2-epoxy-1,2-dihydrophenyl)acetyl-CoA isomerase: B1A86_00009705.
(4) 2-Oxepin-2(3H)-ylideneacetyl-CoA => 3-Oxo-5,6-dehydrosuberyl-CoA semialdehyde. 2-Oxepin-2(3H)-ylideneacetyl-CoA + H2O <=> 3-Oxo-5,6-dehydrosuberyl-CoA semialdehyde (R09836, EC 3.3.2.12). Catalysed by oxepin-CoA hydrolase / 3-oxo-5,6-dehydrosuberyl-CoA semialdehyde dehydrogenase: paaZ (B1A86_00010070).
(5) 3-Oxo-5,6-dehydrosuberyl-CoA semialdehyde => 3-Oxo-5,6-dehydrosuberyl-CoA. 3-Oxo-5,6-dehydrosuberyl-CoA semialdehyde + NADP+ + H2O <=> 3-Oxo-5,6-dehydrosuberyl-CoA + NADPH + H+ (R09820, EC 1.2.1.91). Catalysed by oxepin-CoA hydrolase / 3-oxo-5,6-dehydrosuberyl-CoA semialdehyde dehydrogenase: paaZ.
(6) 3-Oxo-5,6-dehydrosuberyl-CoA => 5-Carboxy-2-pentenoyl-CoA. 3-Oxo-5,6-dehydrosuberyl-CoA + CoA <=> 5-Carboxy-2-pentenoyl-CoA + Acetyl-CoA (R09839, EC 2.3.1.223). Catalysed by 2-(1,2-epoxy-1,2-dihydrophenyl)acetyl-CoA isomerase: B1A86_00009705.
(7) 5-Carboxy-2-pentenoyl-CoA => (3S)-3-Hydroxyadipyl-CoA. 5-Carboxy-2-pentenoyl-CoA + H2O <=> (3S)-3-Hydroxyadipyl-CoA (R06942, EC 4.2.1.17). Catalysed by enoyl-CoA hydratase: B1A86_00001210.
(8) (3S)-3-Hydroxyadipyl-CoA => 3-Oxoadipyl-CoA. (3S)-3-Hydroxyadipyl-CoA + NAD+ <=> 3-Oxoadipyl-CoA + NADH + H+ (R06941, EC 1.1.1.157). Catalysed by 3-hydroxybutyryl-CoA dehydrogenase: B1A86_00010050, B1A86_00010075.
(9) 3-Oxoadipyl-CoA => Succinyl-CoA. Reaction R00829. No gene is listed for this step.

[Further reactions]
trans-Cinnamate => cis-3-(3-Carboxyethenyl)-3,5-cyclohexadiene-1,2-diol. trans-Cinnamate + Oxygen + NADH + H+ <=> cis-3-(3-Carboxyethenyl)-3,5-cyclohexadiene-1,2-diol + NAD+ (R06783, EC 1.14.12.19). Catalysed by 3-phenylpropionate/trans-cinnamate dioxygenase ferredoxin reductase component: B1A86_00010950; 3-phenylpropionate/trans-cinnamate dioxygenase ferredoxin component: B1A86_00009955.
Phenylpropanoate => cis-3-(Carboxy-ethyl)-3,5-cyclo-hexadiene-1,2-diol. Phenylpropanoate + Oxygen + NADH + H+ <=> cis-3-(Carboxy-ethyl)-3,5-cyclo-hexadiene-1,2-diol + NAD+ (R06782, EC 1.14.12.19). Catalysed by 3-phenylpropionate/trans-cinnamate dioxygenase ferredoxin reductase component: B1A86_00010950; 3-phenylpropionate/trans-cinnamate dioxygenase ferredoxin component: B1A86_00009955.
Phenylacetyl-CoA => Phenylacetic acid. Phenylacetyl-CoA + H2O <=> Phenylacetic acid + CoA (R09840, EC 3.1.2.-). Catalysed by acyl-CoA thioesterase: B1A86_00010590, B1A86_00010095.
Phenylpyruvate <=> L-Phenylalanine. L-Phenylalanine + 2-Oxoglutarate <=> Phenylpyruvate + L-Glutamate (R00694, EC 2.6.1.1, 2.6.1.9). Catalysed by aspartate aminotransferase: B1A86_00008655; histidinol-phosphate aminotransferase: B1A86_00003595, B1A86_00009975.
2-Phenylacetamide => Phenylacetic acid. 2-Phenylacetamide + H2O <=> Phenylacetic acid + Ammonia (R02540, EC 3.5.1.4). Catalysed by amidase: B1A86_00000295.
